L-tryptophan degradation via pyruvate pathway in Conservatibacter flavescens

Class: Amino-acid degradation. Proteins placed by automatic annotation (unreviewed entries).

Sub-pathway: indole and pyruvate from L-tryptophan
Step 1 of 1: tryptophanase (EC 4.1.99.1). Genes: tnaA (CVP05_03005, A0A2M8S4U1)
  L-tryptophan + H2O = indole + pyruvate + NH4(+) [RHEA:19553]
